Tetrahydrofolate biosynthesis in Zophobihabitans entericus

Class: Cofactor biosynthesis. Proteins placed by automatic annotation (unreviewed entries).

Sub-pathway: 2-amino-4-hydroxy-6-hydroxymethyl-7,8-dihydropteridine diphosphate from 7,8-dihydroneopterin triphosphate
Step 3 of 4: dihydroneopterin aldolase (EC 4.1.2.25); 7,8-dihydroneopterin epimerase (EC 5.1.99.8). Genes: folB (IPMB12_09945, A0A6G9ICL5)
  7,8-dihydroneopterin = 6-hydroxymethyl-7,8-dihydropterin + glycolaldehyde [RHEA:10540]
  7,8-dihydroneopterin = 7,8-dihydromonapterin [RHEA:45328]

Sub-pathway: 7,8-dihydrofolate from 2-amino-4-hydroxy-6-hydroxymethyl-7,8-dihydropteridine diphosphate and 4-aminobenzoate
Step 1 of 2: dihydropteroate synthase (EC 2.5.1.15). Genes: folP (IPMB12_02840, A0A6G9I908)
  (7,8-dihydropterin-6-yl)methyl diphosphate + 4-aminobenzoate = 7,8-dihydropteroate + diphosphate [RHEA:19949]
Step 2 of 2: tetrahydrofolate synthase (EC 6.3.2.17); dihydrofolate synthase (EC 6.3.2.12). Genes: folC (IPMB12_02410, A0A6G9I9X5)
  (6S)-5,6,7,8-tetrahydrofolyl-(gamma-L-Glu)(n) + L-glutamate + ATP = (6S)-5,6,7,8-tetrahydrofolyl-(gamma-L-Glu)(n+1) + ADP + phosphate + H(+) [RHEA:10580]
  7,8-dihydropteroate + L-glutamate + ATP = 7,8-dihydrofolate + ADP + phosphate + H(+) [RHEA:23584]
  (6R)-5,10-methylenetetrahydrofolyl-(gamma-L-Glu)(n) + L-glutamate + ATP = (6R)-5,10-methylenetetrahydrofolyl-(gamma-L-Glu)(n+1) + ADP + phosphate + H(+) [RHEA:51912]
  10-formyltetrahydrofolyl-(gamma-L-Glu)(n) + L-glutamate + ATP = 10-formyltetrahydrofolyl-(gamma-L-Glu)(n+1) + ADP + phosphate + H(+) [RHEA:51904]

Sub-pathway: 5,6,7,8-tetrahydrofolate from 7,8-dihydrofolate
Step 1 of 1: dihydrofolate reductase (EC 1.5.1.3). Genes: folA (IPMB12_00875, A0A6G9I921)
  (6S)-5,6,7,8-tetrahydrofolate + NADP(+) = 7,8-dihydrofolate + NADPH + H(+) [RHEA:15009]

Not placed at a step:
Other members. Genes: folK (IPMB12_03620, A0A6G9I9E1)
